A KEGG organism pathway
Organism: Methylobacterium indicum (Prokaryotes > Bacteria > Alphaproteobacteria > Methylobacterium)
Genes are placed on KEGG's reference pathway by orthology. The organism may not use every step.

## Reactions
3-Hydroxy-3-(4-methylpent-3-en-1-yl)glutaryl-CoA => 7-Methyl-3-oxo-6-octenoyl-CoA. 3-Hydroxy-3-(4-methylpent-3-en-1-yl)glutaryl-CoA <=> 7-Methyl-3-oxo-6-octenoyl-CoA + Acetate (R08090, EC 4.1.3.4). Catalysed by hydroxymethylglutaryl-CoA lyase: hmgL (mvi_53620), mvi_09650, mvi_23450.
(2E)-5-Methylhexa-2,4-dienoyl-CoA => 3-Hydroxy-5-methylhex-4-enoyl-CoA. (2E)-5-Methylhexa-2,4-dienoyl-CoA + H2O <=> 3-Hydroxy-5-methylhex-4-enoyl-CoA (R08093, EC 4.2.1.17). Catalysed by enoyl-CoA hydratase: mvi_31980; 3-hydroxyacyl-CoA dehydrogenase / enoyl-CoA hydratase / 3-hydroxybutyryl-CoA epimerase: fadB_3 (mvi_40830).
3-Hydroxy-5-methylhex-4-enoyl-CoA => 5-Methyl-3-oxo-4-hexenoyl-CoA. 3-Hydroxy-5-methylhex-4-enoyl-CoA + NAD+ <=> 5-Methyl-3-oxo-4-hexenoyl-CoA + NADH + H+ (R08094, EC 1.1.1.35). Catalysed by 3-hydroxyacyl-CoA dehydrogenase / enoyl-CoA hydratase / 3-hydroxybutyryl-CoA epimerase: fadB_3.
cis-2-Methyl-5-isopropylhexa-2,5-dienoyl-CoA => 3-Hydroxy-2,6-dimethyl-5-methylene-heptanoyl-CoA. cis-2-Methyl-5-isopropylhexa-2,5-dienoyl-CoA + H2O <=> 3-Hydroxy-2,6-dimethyl-5-methylene-heptanoyl-CoA (R06411, EC 4.2.1.17). Catalysed by enoyl-CoA hydratase: mvi_31980; 3-hydroxyacyl-CoA dehydrogenase / enoyl-CoA hydratase / 3-hydroxybutyryl-CoA epimerase: fadB_3.
trans-2-Methyl-5-isopropylhexa-2,5-dienoyl-CoA => 3-Hydroxy-2,6-dimethyl-5-methylene-heptanoyl-CoA. trans-2-Methyl-5-isopropylhexa-2,5-dienoyl-CoA + H2O <=> 3-Hydroxy-2,6-dimethyl-5-methylene-heptanoyl-CoA (R06412, EC 4.2.1.17). Catalysed by enoyl-CoA hydratase: mvi_31980; 3-hydroxyacyl-CoA dehydrogenase / enoyl-CoA hydratase / 3-hydroxybutyryl-CoA epimerase: fadB_3.

The pathway described above: Pinene, camphor and geraniol degradation - Methylobacterium indicum
KEGG pathway mind00907
Class: Metabolism > Metabolism of terpenoids and polyketides
